Ribosome 30S subunit in Geobacter metallireducens GS-15

Genome GCF_000012925.1 (Thermodesulfobacteriota); 21 of 21 orthologous groups present.

- RpsA, Ribosomal protein S1 (COG0539): GMET_RS04340 (WP_004513013.1, 586 aa), GMET_RS05530 (WP_004513758.1, 401 aa)
- RpsB, Ribosomal protein S2 (COG0052): GMET_RS06295 (WP_004512117.1, 251 aa)
- RpsC, Ribosomal protein S3 (COG0092): GMET_RS03185 (WP_004514242.1, 211 aa)
- RpsD, Ribosomal protein S4 or related protein (COG0522): GMET_RS03275 (WP_011365706.1, 208 aa)
- RpsE, Ribosomal protein S5 (COG0098): GMET_RS03235 (WP_004514253.1, 162 aa)
- RpsF, Ribosomal protein S6 (COG0360): GMET_RS14250 (WP_004514572.1, 118 aa)
- RpsG, Ribosomal protein S7 (COG0049): GMET_RS03135 (WP_011365697.1, 156 aa)
- RpsH, Ribosomal protein S8 (COG0096): GMET_RS03220 (WP_004514250.1, 132 aa)
- RpsI, Ribosomal protein S9 (COG0103): GMET_RS03035 (WP_004514737.1, 130 aa)
- RpsJ, Ribosomal protein S10 (COG0051): GMET_RS03150 (WP_004514236.1, 102 aa)
- RpsK, Ribosomal protein S11 (COG0100): GMET_RS03270 (WP_011365705.1, 131 aa)
- RpsL, Ribosomal protein S12 (COG0048): GMET_RS03130 (WP_011365696.1, 123 aa)
- RpsM, Ribosomal protein S13 (COG0099): GMET_RS03265 (WP_004514259.1, 122 aa)
- RpsN, Ribosomal protein S14 (COG0199): GMET_RS18235 (WP_004514249.1, 61 aa)
- RpsO, Ribosomal protein S15P/S13E (COG0184): GMET_RS07995 (WP_004511475.1, 88 aa)
- RpsP, Ribosomal protein S16 (COG0228): GMET_RS14410 (WP_004514602.1, 88 aa)
- RpsQ, Ribosomal protein S17 (COG0186): GMET_RS03200 (WP_004514245.1, 85 aa)
- RpsR, Ribosomal protein S18 (COG0238): GMET_RS14245 (WP_004514573.1, 106 aa)
- RpsS, Ribosomal protein S19 (COG0185): GMET_RS03175 (WP_004514241.1, 93 aa)
- RpsT, Ribosomal protein S20 (COG0268): GMET_RS11580 (WP_004514501.1, 87 aa)
- RpsU, Ribosomal protein S21 (COG0828): GMET_RS01950 (WP_004512363.1, 65 aa)
